Organism: Slackia isoflavoniconvertens. Proteins placed by automatic annotation (unreviewed entries).

Sub-pathway: 1-deoxy-D-xylulose 5-phosphate from D-glyceraldehyde 3-phosphate and pyruvate
Step 1 of 1: 1-deoxy-D-xylulose-5-phosphate synthase (EC 2.2.1.7). Genes: dxs (DMP05_00145, A0A3N0IK34)
  D-glyceraldehyde 3-phosphate + pyruvate + H(+) = 1-deoxy-D-xylulose 5-phosphate + CO2 [RHEA:12605]

Pathway: 1-deoxy-D-xylulose 5-phosphate biosynthesis (metabolic intermediate biosynthesis) in Slackia isoflavoniconvertens.
